Organism: Pisum sativum
Source: MapMan bin assignment (PLAZA 5.0)

Genes assigned to this bin (1):
- Psat2g006800

MapMan bin: Coenzyme metabolism > chlorophyll metabolism > chlorophyll catabolism > PAO-phyllobilin pathway > red chlorophyll catabolite reductase (RCCR)
Identifier: 7.13.2.5.4
Parent bin: Coenzyme metabolism > chlorophyll metabolism > chlorophyll catabolism > PAO-phyllobilin pathway
